# Protein translocation > nucleus > nucleocytoplasmic transport > cargo receptor activities > import karyopherin (IMB3)

Organism: Chenopodium quinoa
Source: MapMan bin assignment (PLAZA 5.0)

Genes assigned to this bin (4):
- LOC110704794 (importin-5-like)
- LOC110682906 (importin-5-like)
- AUR62019169
- LOC110689166 (importin-5-like)

Identifier: 23.5.1.2.4
Parent bin: Protein translocation > nucleus > nucleocytoplasmic transport > cargo receptor activities
